Lysine biosynthesis in Candidatus Jettenia caeni

Genome GCA_030583625.1 (Planctomycetota); 8 of 12 orthologous groups present.

- MetL1, Aspartate kinase (COG0527; EC 2.7.2.4): QY317_11990 (WKZ14618.1, 415 aa)
- Asd, Aspartate-semialdehyde dehydrogenase (COG0136; EC 1.2.1.11): QY317_07605 (WKZ17170.1, 338 aa)
- DapA, 4-hydroxy-tetrahydrodipicolinate synthase (COG0329; EC 4.3.3.7): QY317_11005 (WKZ14432.1, 291 aa)
- DapB, 4-hydroxy-tetrahydrodipicolinate reductase (COG0289; EC 1.17.1.8): QY317_11225 (WKZ14475.1, 265 aa)
- AbgB, N-acetyldiaminopimelate deacetylase (COG1473; EC 3.5.1.47): QY317_00020 (WKZ15691.1, 393 aa), QY317_17495 (WKZ15680.1, 393 aa)
- DapF, Diaminopimelate epimerase (COG0253; EC 5.1.1.7): QY317_05075 (WKZ16680.1, 279 aa)
- LysA, Diaminopimelate decarboxylase (COG0019; EC 4.1.1.20): QY317_06895 (WKZ17035.1, 472 aa), QY317_15185 (WKZ15238.1, 428 aa)
- Lys2b, 2-aminoadipate reductase (COG3320; EC 1.2.1.31): QY317_02235 (WKZ16126.1, 414 aa)
Not found in this genome: DapD (COG2171), ARO8 (COG1167), LysX (COG0189), Saccharopine reductase (COG1748)
